CMP-3-deoxy-D-manno-octulosonate biosynthesis in Duffyella gerundensis

Class: Nucleotide-sugar biosynthesis. Proteins placed by automatic annotation (unreviewed entries).

Sub-pathway: CMP-3-deoxy-D-manno-octulosonate from 3-deoxy-D-manno-octulosonate and CTP
Step 1 of 1: 3-deoxy-manno-octulosonate cytidylyltransferase (EC 2.7.7.38). Genes: kdsB (EM595_1296, A0A0U5KYZ1)
  3-deoxy-alpha-D-manno-oct-2-ulosonate + CTP = CMP-3-deoxy-beta-D-manno-octulosonate + diphosphate [RHEA:23448]
